A KEGG organism pathway
Organism: Mucilaginibacter tundrae (Prokaryotes > Bacteria > Bacteroidota > Mucilaginibacter)
Derived from the reference map by orthology, which does not show that the pathway is active here.
Only part of this genome's gene assignments is listed here.

Genes:
- dnaN (HDF19_11540): DNA polymerase III subunit beta [K02338; EC 2.7.7.7]

Name of this pathway: Mismatch repair - Mucilaginibacter tundrae
KEGG pathway mtud03430
Class: Genetic Information Processing > Replication and repair
